# RNA biosynthesis > RNA polymerase III-dependent transcription > TFIIIc transcription factor complex

Organism: Setaria viridis
Source: MapMan bin assignment (PLAZA 5.0)

RNA biosynthesis > RNA polymerase III-dependent transcription > TFIIIc transcription factor complex > component TFC1/Tau95 (1):
- LOC117864208 (transcription factor tau subunit sfc1)

RNA biosynthesis > RNA polymerase III-dependent transcription > TFIIIc transcription factor complex > component TFC2/YY1 (2):
LOC117848792, LOC117858878

RNA biosynthesis > RNA polymerase III-dependent transcription > TFIIIc transcription factor complex > promotor-binding component TFC3 (3):
- LOC117856633 (uncharacterized LOC117856633)
- LOC117857148 (uncharacterized LOC117857148)
- LOC117863376 (uncharacterized LOC117863376)

RNA biosynthesis > RNA polymerase III-dependent transcription > TFIIIc transcription factor complex > component TFC4/Tau131 (1):
LOC117860653

RNA biosynthesis > RNA polymerase III-dependent transcription > TFIIIc transcription factor complex > component TFC7/Tau55 (1):
- LOC117863524 (uncharacterized LOC117863524)

Identifier: 15.4.4
Parent bin: RNA biosynthesis > RNA polymerase III-dependent transcription
Child terms with annotated genes: RNA biosynthesis > RNA polymerase III-dependent transcription > TFIIIc transcription factor complex > component TFC1/Tau95 (1); RNA biosynthesis > RNA polymerase III-dependent transcription > TFIIIc transcription factor complex > component TFC2/YY1 (2); RNA biosynthesis > RNA polymerase III-dependent transcription > TFIIIc transcription factor complex > promotor-binding component TFC3 (3); RNA biosynthesis > RNA polymerase III-dependent transcription > TFIIIc transcription factor complex > component TFC4/Tau131 (1); RNA biosynthesis > RNA polymerase III-dependent transcription > TFIIIc transcription factor complex > component TFC7/Tau55 (1)
